Organism: Amborella trichopoda
Source: MapMan bin assignment (PLAZA 5.0)

Genes assigned to this bin (1):
- ATR0138G005

MapMan bin: Protein modification > targeting peptide maturation > endomembrane system > gamma secretase complex > component PEN2
Identifier: 18.11.1.5.3
Parent bin: Protein modification > targeting peptide maturation > endomembrane system > gamma secretase complex
